Organism: Marinomonas hwangdonensis. Proteins placed by automatic annotation (unreviewed entries).

Sub-pathway: prephenate from chorismate
Step 1 of 1: chorismate mutase (EC 5.4.99.5); prephenate dehydratase (EC 4.2.1.51). Genes: pheA (EBI00_08430, A0A3M8Q4B8)
  chorismate = prephenate [RHEA:13897]
  prephenate + H(+) = 3-phenylpyruvate + CO2 + H2O [RHEA:21648]

Pathway: prephenate biosynthesis (metabolic intermediate biosynthesis) in Marinomonas hwangdonensis.
